A KEGG organism pathway
Organism: Natronomonas pharaonis (Prokaryotes > Archaea > Methanobacteriota > Natronomonas)
Projected from a reference pathway through KEGG orthologs, so not all of it need apply to this organism.

Reactions
2,4-Diamino-6-nitrotoluene <=> 2,4-Diamino-6-hydroxylaminotoluene (R08034, EC 1.2.7.1). Catalysed by pyruvate ferredoxin oxidoreductase alpha subunit: porA (NP_4046A); pyruvate ferredoxin oxidoreductase beta subunit: porB (NP_4044A).

This pathway is Nitrotoluene degradation - Natronomonas pharaonis.
KEGG pathway nph00633
Class: Metabolism > Xenobiotics biodegradation and metabolism
